NAD(+) biosynthesis in Colwellia psychrerythraea

Class: Cofactor biosynthesis. Proteins placed by automatic annotation (unreviewed entries).

Sub-pathway: iminoaspartate from L-aspartate (oxidase route)
Step 1 of 1: L-aspartate oxidase (EC 1.4.3.16). Genes: ND2E_1370 (A0A099L140)
  L-aspartate + O2 = iminosuccinate + H2O2 [RHEA:25876]

Sub-pathway: quinolinate from iminoaspartate
Step 1 of 1: quinolinate synthase (EC 2.5.1.72). Genes: nadA (ND2E_2021, A0A099KWR3)
  iminosuccinate + dihydroxyacetone phosphate = quinolinate + phosphate + 2 H2O + H(+) [RHEA:25888]

Sub-pathway: nicotinate D-ribonucleotide from quinolinate
Step 1 of 1: nicotinate-nucleotide diphosphorylase (carboxylating) (EC 2.4.2.19). Genes: ND2E_1734 (A0A099KWH8)
  nicotinate beta-D-ribonucleotide + CO2 + diphosphate = quinolinate + 5-phospho-alpha-D-ribose 1-diphosphate + 2 H(+) [RHEA:12733]

Sub-pathway: deamido-NAD(+) from nicotinate D-ribonucleotide
Step 1 of 1: nicotinate-nucleotide adenylyltransferase (EC 2.7.7.18). Genes: nadD (ND2E_2006, A0A099KWP7)
  nicotinate beta-D-ribonucleotide + ATP + H(+) = deamido-NAD(+) + diphosphate [RHEA:22860]

Sub-pathway: NAD(+) from deamido-NAD(+) (ammonia route)
Step 1 of 1: NAD(+) synthase (EC 6.3.1.5). Genes: nadE (ND2E_2338, A0A099KUS0)
  deamido-NAD(+) + NH4(+) + ATP = AMP + diphosphate + NAD(+) + H(+) [RHEA:21188]
